Organism: Leminorella richardii. Proteins placed by automatic annotation (unreviewed entries).

Sub-pathway: L-serine from 3-phospho-D-glycerate
Step 1 of 3: phosphoglycerate dehydrogenase (EC 1.1.1.95); 2-oxoglutarate reductase (EC 1.1.1.399). Genes: serA_1 (NCTC12151_00546, A0A2X4UBD5)
  (2R)-3-phosphoglycerate + NAD(+) = 3-phosphooxypyruvate + NADH + H(+) [RHEA:12641]
  (R)-2-hydroxyglutarate + NAD(+) = 2-oxoglutarate + NADH + H(+) [RHEA:49612]
Step 2 of 3: phosphoserine transaminase (EC 2.6.1.52). Genes: serC (NCTC12151_01418, A0A2X4XIS1)
  O-phospho-L-serine + 2-oxoglutarate = 3-phosphooxypyruvate + L-glutamate [RHEA:14329]
  4-(phosphooxy)-L-threonine + 2-oxoglutarate = (R)-3-hydroxy-2-oxo-4-phosphooxybutanoate + L-glutamate [RHEA:16573]

Pathway: L-serine biosynthesis (amino-acid biosynthesis) in Leminorella richardii.
